# Two-component system - Gottschalkia acidurici
KEGG pathway cad02020
Organism: Gottschalkia acidurici (Prokaryotes > Bacteria > other Bacillota > Gottschalkia)
Derived from the reference map by orthology, which does not show that the pathway is active here.
Class: Environmental Information Processing > Signal transduction

Two-component signal transduction systems enable bacteria to sense, respond, and adapt to changes in their environment or in their intracellular state. Each two-component system consists of a sensor protein-histidine kinase (HK) and a response regulator (RR). In the prototypical two-component pathway, the sensor HK phosphorylates its own conserved His residue in response to a signal(s) in the environment. Subsequently, the phosphoryl group of HK is transferred onto a specific Asp residue on the RR. The activated RR can then effect changes in cellular physiology, often by regulating gene expression. Two-component pathways thus often enable cells to sense and respond to stimuli by inducing changes in transcription.

[Interactions and regulation (reference wiring, genes placed by orthology)]
* Orthophosphate is linked to phoR1 (relation type not given).
* phoR1 activates phoP1 by phosphorylation.
* phoP1 induces expression of phoB/Curi_c20870 [ALP].
* The complex of cheA1/cheA2 + mcp12 + cheW1/cheW2/Curi_c09830 [cheW] activates cheY, cheB1/cheB2 and cheV by phosphorylation.
* cheB1/cheB2 inhibits mcp12 by demethylation.
* cheR1/cheR2 activates mcp12 by methylation.
* srrB/ssrB/vanS activates Curi_c05040 [vanRC] by phosphorylation.
* Curi_c05040 [vanRC] induces expression of vanT, vanW, vanG and vanXY.
* arlS activates arlR by phosphorylation.
* agrD is linked to Curi_c07860 [agrC] via AIP-1/AIP-2/AIP-3.
* Curi_c07860 [agrC] activates agrA by phosphorylation.
* L-Glutamine is linked to Curi_c05350 [glnK] (relation type not given).
* flgM inhibits fliA.

[Genes]
* Curi_c01080: NAD-dependent malic enzyme [K00027; EC 1.1.1.38]
* cheR1 (Curi_c08420): chemotaxis protein methyltransferase CheR [K00575; EC 2.1.1.80]
* cheR2 (Curi_c14370): chemotaxis protein methyltransferase CheR [K00575; EC 2.1.1.80]
* phoB (Curi_c02170): alkaline phosphatase III [K01077; EC 3.1.3.1]
* Curi_c20870: alkaline phosphatase [K01077; EC 3.1.3.1]
* wecB (Curi_c01960): UDP-N-acetylglucosamine 2-epimerase WecB [K01791; EC 5.1.3.14]
* glnA (Curi_c20860): glutamate--ammonia ligase GlnA [K01915; EC 6.3.1.2]
* pstS1 (Curi_c12840): phosphate transport system substrate-binding protein [K02040]
* pstS2 (Curi_c17130): phosphate transport system substrate-binding protein [K02040]
* dnaA (Curi_c00010): chromosomal replication initiator protein [K02313]
* flgM (Curi_c02390): negative regulator of flagellin synthesis FlgM [K02398]
* fliA (Curi_c15750): RNA polymerase sigma factor FliA [K02405]
* Curi_c02470: flagellin [K02406]
* mcp12 (Curi_c22220): methyl-accepting chemotaxis protein Mcp [K03406]
* cheA1 (Curi_c08390): chemotaxis protein CheA [K03407; EC 2.7.13.3]
* cheA2 (Curi_c15790): chemotaxis protein CheA [K03407; EC 2.7.13.3]
* cheW1 (Curi_c08400): purine-binding chemotaxis protein CheW [K03408]
* Curi_c09830: purine-binding chemotaxis protein CheW [K03408]
* cheW2 (Curi_c15780): purine-binding chemotaxis protein CheW [K03408]
* cheB1 (Curi_c08430): chemotaxis-specific methylesterase CheB [K03412; EC 3.1.1.61, 3.5.1.44]
* cheB2 (Curi_c25340): chemotaxis response regulator protein-glutamate methylesterase CheB [K03412; EC 3.1.1.61, 3.5.1.44]
* cheY (Curi_c15880): two-component system, chemotaxis family, chemotaxis protein CheY [K03413]
* cheV (Curi_c17850): two-component system, chemotaxis family, chemotaxis protein CheV [K03415]
* csrA (Curi_c02460): carbon storage regulator [K03563]
* Curi_c06050: serine protease, trypsin-like protein [K04771; EC 3.4.21.107]
* phoR1 (Curi_c13150): alkaline phosphatase synthesis sensor protein PhoR [K07636; EC 2.7.13.3]
* Curi_c28340: sensor signal transduction histidine kinase [K07652; EC 2.7.13.3]
* phoP1 (Curi_c13140): two-component system, OmpR family, alkaline phosphatase synthesis response regulator PhoP [K07658]
* spo0A (Curi_c13920): two-component system, response regulator, stage 0 sporulation protein A [K07699]
* Curi_c07860: sensor histidine kinase-like protein [K07706; EC 2.7.13.3]
* agrA (Curi_c07850): two-component system, LytTR family, response regulator AgrA [K07707]
* Curi_c05350: signal transduction histidine kinase [K07717; EC 2.7.13.3]
* agrD (Curi_c00660): AgrD protein [K07800]
* Curi_c18950: sensor signal transduction histidine kinase [K11633; EC 2.7.13.3]
* srrB (Curi_c23320): sensor protein SrrB [K18345; EC 2.7.13.3]
* ssrB (Curi_c24990): sensor signal transduction histidine kinase SsrB [K18345; EC 2.7.13.3]
* vanW (Curi_c05050): vancomycin resistance protein VanW [K18346]
* vanT (Curi_c05080): serine-type alanine/serine racemase [K18348; EC 5.1.1.18, 5.1.1.1]
* Curi_c05040: putative vancomycin response regulator [K18349]
* vanS (Curi_c20130): vancomycin sensor histidine kinase VanS [K18350; EC 2.7.13.3]
* vanG (Curi_c05060): D-alanine-D-serine ligase VanG [K18856; EC 6.3.2.35]
* vanXY (Curi_c05070): D-alanyl-D-alanine carboxypeptidase VanXY [K18866; EC 3.4.13.22, 3.4.17.14]
* arlS (Curi_c26080): signal transduction histidine-protein kinase ArlS [K18940; EC 2.7.13.3]
* arlR (Curi_c26090): two-component system, OmpR family, response regulator ArlR [K18941]
* Curi_c22930: two-component sensor histidine kinase [K20487; EC 2.7.13.3]

[Modules complete in this genome]
* Vancomycin resistance, D-Ala-D-Ser type (M00652)
